# Glyoxylate and dicarboxylate metabolism - Cotesia glomerata
KEGG pathway cglo00630
Organism: Cotesia glomerata (Eukaryotes > Animals > Insects > Hymenoptera)
Derived from the reference map by orthology, which does not show that the pathway is active here.
Only part of this genome's gene assignments is listed here.
Class: Metabolism > Carbohydrate metabolism

## Photorespiration (module M00532, partly present)
(1) D-Ribulose 1,5-bisphosphate => 2-Phosphoglycolate + 3-Phospho-D-glycerate. Reaction R03140.
(2) 2-Phosphoglycolate => Glycolate. 2-Phosphoglycolate + H2O <=> Glycolate + Orthophosphate (R01334, EC 3.1.3.18). Catalysed by phosphoglycolate phosphatase: 123271260.
(3) Glycolate + Oxygen <=> Glyoxylate + Hydrogen peroxide (R00475, EC 1.1.3.15). Catalysed by (S)-2-hydroxy-acid oxidase: Hao (123273237).
(4) Hydrogen peroxide => Oxygen. 2 Hydrogen peroxide <=> Oxygen + 2 H2O (R00009, EC 1.11.1.6). Catalysed by catalase: 123268137.
(5) From the product of step 3: Glyoxylate + L-Glutamate => 2-Oxoglutarate + Glycine. Glycine + 2-Oxoglutarate <=> Glyoxylate + L-Glutamate (R00372, EC 2.6.1.44). Catalysed by alanine-glyoxylate transaminase / (R)-3-amino-2-methylpropionate-pyruvate transaminase: 123258419; alanine-glyoxylate transaminase / serine-glyoxylate transaminase / serine-pyruvate transaminase: Agxt (123266265).
* Alternative to step 5: Glyoxylate => Glycine. L-Alanine + Glyoxylate <=> Pyruvate + Glycine (R00369, EC 2.6.1.44). Catalysed by alanine-glyoxylate transaminase / (R)-3-amino-2-methylpropionate-pyruvate transaminase: 123258419; alanine-glyoxylate transaminase / serine-glyoxylate transaminase / serine-pyruvate transaminase: Agxt.
(6) Glycine => L-Serine. 5,10-Methylenetetrahydrofolate + Glycine + H2O <=> Tetrahydrofolate + L-Serine (R00945, EC 2.1.2.1). Catalysed by glycine hydroxymethyltransferase: Shmt (123258603).
(7) L-Serine + Glyoxylate <=> Hydroxypyruvate + Glycine (R00588, EC 2.6.1.45). Catalysed by alanine-glyoxylate transaminase / serine-glyoxylate transaminase / serine-pyruvate transaminase: Agxt.
(8) Hydroxypyruvate => D-Glycerate. D-Glycerate + NAD+ <=> Hydroxypyruvate + NADH + H+ (R01388, EC 1.1.1.81). Catalysed by glyoxylate/hydroxypyruvate reductase: 123269929. Alternatively: D-Glycerate + NADP+ <=> Hydroxypyruvate + NADPH + H+ (R01392, EC 1.1.1.79, 1.1.1.81). Catalysed by glyoxylate/hydroxypyruvate reductase: 123269929.
(9) D-Glycerate => 3-Phospho-D-glycerate. Reaction R01514.
(10) From the product of step 7: Glycine => Ammonia. Glycine + Tetrahydrofolate + NAD+ <=> 5,10-Methylenetetrahydrofolate + Ammonia + CO2 + NADH + H+ (R01221, EC 1.4.1.27). Catalysed by glycine cleavage system P protein (glycine dehydrogenase): 123261784; dihydrolipoyl dehydrogenase: 123260378; glycine cleavage system T protein (aminomethyltransferase): 123269355; glycine cleavage system H protein: ppl (123267145).

## Glyoxylate cycle (module M00012, partly present)
(1) Acetyl-CoA + Oxaloacetate <=> Citrate. Citrate + CoA <=> Acetyl-CoA + H2O + Oxaloacetate (R00351, EC 2.3.3.1). Catalysed by citrate synthase: kdn (123261269).
(2) Citrate <=> cis-Aconitate. Citrate <=> cis-Aconitate + H2O (R01325, EC 4.2.1.3). Catalysed by aconitate hydratase: 123271153.
(3) cis-Aconitate <=> Isocitrate. Isocitrate <=> cis-Aconitate + H2O (R01900, EC 4.2.1.3). Catalysed by aconitate hydratase: 123271153.
(4) Isocitrate => Glyoxylate. Reaction R00479.
(5) Acetyl-CoA + Glyoxylate => (S)-Malate. Reaction R00472 or R00473 then R10612.
(6) (S)-Malate <=> Oxaloacetate. (S)-Malate + NAD+ <=> Oxaloacetate + NADH + H+ (R00342, EC 1.1.1.37). Catalysed by malate dehydrogenase: Mdh1 (123271044); malate dehydrogenase: Mdh2 (123260903).

## Further reactions
* Acetyl-CoA => Acetoacetyl-CoA. 2 Acetyl-CoA <=> CoA + Acetoacetyl-CoA (R00238, EC 2.3.1.9). Catalysed by acetyl-CoA C-acetyltransferase: Acat2 (123269396), Acat1 (123269823).
* Glycolate <=> Glyoxylate. Glycolate + NADP+ <=> Glyoxylate + NADPH + H+ (R00465, EC 1.1.1.79). Catalysed by glyoxylate/hydroxypyruvate reductase: 123269929.
* L-Glutamate => L-Glutamine. ATP + L-Glutamate + Ammonia <=> ADP + Orthophosphate + L-Glutamine (R00253, EC 6.3.1.2). Catalysed by glutamine synthetase: Gs2 (123273268).
* Hydroxypyruvate <=> 2-Hydroxy-3-oxopropanoate (R01394, EC 5.3.1.22). Catalysed by hydroxypyruvate isomerase: Gip (123262832).
* D-Glycerate => 2-Phospho-D-glycerate. D-Glycerate + ATP <=> 2-Phospho-D-glycerate + ADP (R08572, EC 2.7.1.165). Catalysed by glycerate 2-kinase: 123265276.
* Acetate => Acetyl-CoA. ATP + Acetate + CoA <=> AMP + Diphosphate + Acetyl-CoA (R00235, EC 6.2.1.1). Catalysed by acetyl-CoA synthetase: AcCoAS (123267726).
* N-Formylderivatives => Formate. L-Formylkynurenine + H2O <=> Formate + L-Kynurenine (R01959, EC 3.5.1.9). Catalysed by arylformamidase: KFase (123272691).

## Modules complete in this genome
* Glycine cleavage system (M00621)
